Pathway: Valine, leucine and isoleucine biosynthesis - Spodoptera litura (tobacco cutworm)
KEGG pathway sliu00290
Organism: Spodoptera litura (tobacco cutworm) (Eukaryotes > Animals > Insects > Lepidoptera)
Genes are placed on KEGG's reference pathway by orthology. The organism may not use every step.
Class: Metabolism > Amino acid metabolism

[Reactions]
3-Methyl-2-oxobutanoic acid => L-Valine. L-Valine + 2-Oxoglutarate <=> 3-Methyl-2-oxobutanoic acid + L-Glutamate (R01214, EC 2.6.1.42). Catalysed by branched-chain amino acid aminotransferase: Bcat (111358288).
(S)-3-Methyl-2-oxopentanoic acid => L-Isoleucine. L-Isoleucine + 2-Oxoglutarate <=> (S)-3-Methyl-2-oxopentanoic acid + L-Glutamate (R02199, EC 2.6.1.42). Catalysed by branched-chain amino acid aminotransferase: Bcat.
L-Threonine => 2-Oxobutanoate. L-Threonine <=> 2-Oxobutanoate + Ammonia (R00996, EC 4.3.1.19). Catalysed by threonine dehydratase: LOC111350432 (111350432), LOC111350441 (111350441), LOC111350463 (111350463), LOC111350468 (111350468), LOC111350497 (111350497), LOC111350530 (111350530).
L-Leucine <=> 4-Methyl-2-oxopentanoate. L-Leucine + 2-Oxoglutarate <=> 4-Methyl-2-oxopentanoate + L-Glutamate (R01090, EC 2.6.1.42). Catalysed by branched-chain amino acid aminotransferase: Bcat.
